# Pdx1
Organism: Mus musculus (translated from human by orthology)
Modification: phosphorylation
Evidence: text mining, prediction, high-throughput screens or automatic expansion of pathway diagrams; not curated as such by hand; the effect may be indirect
Protein name: Pancreas/duodenum homeobox protein 1

Proteins and sites reported downstream:
1. Pdx1: Thr11 [REACH; PMID 24633305]